One subsystem of AGORA2 Acinetobacter johnsonii ANC 3681, a genome-scale metabolic model of Acinetobacter johnsonii ANC 3681, version 2.01: 24 reactions and 17 genes.

1. S-Adenosyl-L-methionine:zymosterol C-methyltransferase
   S-Adenosyl-L-methionine + zymosterol <-> S-Adenosyl-L-homocysteine + Fecosterol + proton  (cytosol)
   Genes: thyA or thyA

2. S-Adenosyl-L-methionine: Cycloartenol Methyltransferase
   S-Adenosyl-L-methionine + Cycloartenol <-> 24-Methylenecycloartanol + S-Adenosyl-L-homocysteine + proton  (cytosol)
   Genes: thyA or thyA

3. S-Adenosyl-L-methionine:cytochrome-c-L-lysine N6-methyltransferase
   Protein N6,N6-dimethyl-L-lysine + S-Adenosyl-L-methionine <-> Protein N6,N6,N6-trimethyl-L-lysine + S-Adenosyl-L-homocysteine  (cytosol)
   Genes: ubiG

4. S-Adenosyl-L-methionine:calmodulin-L-lysine N6-methyltransferase
   S-Adenosyl-L-methionine + Calmodulin L-lysine <-> S-Adenosyl-L-homocysteine + Calmodulin N6-methyl-L-lysine + proton  (cytosol)
   Genes: ubiG

5. S-adenosyl-L-methionine:16-methoxy-2,3-dihydro-3-hydroxytabersonine N-methyltransferase
   16-Methoxy-2,3-dihydro-3-hydroxytabersonine + S-Adenosyl-L-methionine <-> S-Adenosyl-L-homocysteine + Deacetoxyvindoline + proton  (cytosol)
   Genes: panB or panB

6. malonyl-CoA:4-coumaroyl-CoA malonyltransferase (cyclizing, reducing)
   4-coumaroyl-CoA(4-) + 4 proton + 3 Malonyl-CoA + Nicotinamide adenine dinucleotide phosphate - reduced <-> 3 Carbon dioxide + 4 Coenzyme A + Water + Isoliquiritigenin + Nicotinamide adenine dinucleotide phosphate  (cytosol)
   Genes: pcaF or pcaF

7. Deoxylimonate A-ring-lactonohydrolase
   Deoxylimonate + Water <-> Deoxylimononic acid D-ring-lactone + proton  (cytosol)
   Genes: F946_RS16580 or F946_RS11505 or F946_RS11890 or F946_RS16170 or F946_RS13560 or F946_RS16170

8. Malonyl-CoA:flavonol-3-O-beta-D-glucoside malonyltransferase
   Flavonol 3-O-D-glucoside + Malonyl-CoA <-> Coenzyme A + Flavonol 3-O-(6-O-malonyl-beta-D-glucoside)  (cytosol)
   Genes: F946_RS01655

9. malonyl-CoA:flavonol-3-O-beta-D-glucoside 6-O-malonyltransferase
   Isotrifoliin + Malonyl-CoA <-> Coenzyme A + Quercetin 3-O-malonylglucoside  (cytosol)
   Genes: F946_RS01655

10. hydroxycinnamoyl-CoA:anthocyanidin 3,5-diglucoside 5-O-glucoside-6-O-hydroxycinnamoyltransferase
   Caffeoyl-CoA + Pelargonidin 3,5-di-beta-D-glucoside <-> Coenzyme A + proton + Pelargonidin 3-glucoside 5-caffeoylglucoside  (cytosol)
   Genes: glmU

11. hydroxycinnamoyl-CoA:anthocyanidin 3,5-diglucoside 5-O-glucoside-6-O-hydroxycinnamoyltransferase
   Caffeoyl-CoA + Delphinidin 3,5-diglucoside <-> Coenzyme A + Delphinidin 3-glucoside 5-caffoyl-glucoside + proton  (cytosol)
   Genes: glmU

12. hydroxycinnamoyl-CoA:anthocyanidin 3,5-diglucoside 5-O-glucoside-6-O-hydroxycinnamoyltransferase
   4-coumaroyl-CoA(4-) + Pelargonidin 3,5-di-beta-D-glucoside <-> Pelargonidin 3-O-beta-D-glucoside 5-O-(6-coumaroyl-beta-D-glucoside) + Coenzyme A  (cytosol)
   Genes: glmU

13. hydroxycinnamoyl-CoA:anthocyanidin 3,5-diglucoside 5-O-glucoside-6-O-hydroxycinnamoyltransferase
   4-coumaroyl-CoA(4-) + Delphinidin 3,5-diglucoside <-> Delphinidin 3-O-beta-D-glucoside 5-O-(6-coumaroyl-beta-D-glucoside) + Coenzyme A  (cytosol)
   Genes: glmU

14. hydroxycinnamoyl-CoA:anthocyanidin 3,5-diglucoside 5-O-glucoside-6-O-hydroxycinnamoyltransferase
   Caffeoyl-CoA + Cyanin <-> Cyanidin 3-glucoside 5-caffeoylglucoside + Coenzyme A + proton  (cytosol)
   Genes: glmU

15. hydroxycinnamoyl-CoA:anthocyanidin 3,5-diglucoside 5-O-glucoside-6-O-hydroxycinnamoyltransferase
   4-coumaroyl-CoA(4-) + Cyanin <-> Cyanidin 3-O-beta-D-glucoside 5-O-(6-coumaroyl-beta-D-glucoside) + Coenzyme A  (cytosol)
   Genes: glmU

16. Kievitone-hydrate hydro-lyase
   Kievitone hydrate <-> Water + Kievitone  (cytosol)
   Genes: F946_RS10290

17. Malonyl-CoA:anthranilate N-malonyltransferase
   anthranilate + Malonyl-CoA <-> Coenzyme A + N-Malonylanthranilate  (cytosol)
   Genes: dapD or dapD

18. 4-Methylcatechol:oxygen 1,2-oxidoreductase(decyclizing)
   4-Methylcatechol + O2 <-> 3-Methyl-cis,cis-muconate + 2 proton  (cytosol)
   Genes: catA or catA

19. (R)-mandelate:NAD+ 2-oxidoreductase
   Nicotinamide adenine dinucleotide + (R)-Mandelate <-> Benzoylformate + proton + Nicotinamide adenine dinucleotide - reduced  (cytosol)
   Genes: asd or asd

20. RCH2NH2:oxygen oxidoreductase(deaminating)(flavin-containing)
   Water + proton + O2 + RCH2NH2 -> Aldehyde + Hydrogen peroxide + Ammonium  (cytosol)
   Genes: WP_051064942.1

21. (R)-(+)-Citronellal:NAD+ Oxidoreductase
   Water + Nicotinamide adenine dinucleotide + (R)-(+)-Citronellal <-> Citronellate + 2 proton + Nicotinamide adenine dinucleotide - reduced  (cytosol)
   Genes: asd or asd

22. (S)-(-)-Citronellal:NAD+ Oxidoreductase
   Water + Nicotinamide adenine dinucleotide + (S)-3,7-Dimethyloct-6-enal <-> Citronellate + 2 proton + Nicotinamide adenine dinucleotide - reduced  (cytosol)
   Genes: asd or asd

23. thiomorpholine-3-carboxylate:NADP+ 5,6-oxidoreductase
   Nicotinamide adenine dinucleotide phosphate + Thiomorpholine 3-carboxylate <-> 3,4-Dehydrothiomorpholine-3-carboxylate + proton + Nicotinamide adenine dinucleotide phosphate - reduced  (cytosol)
   Genes: msuE or msuE

24. thiomorpholine-3-carboxylate:NAD+ 5,6-oxidoreductase
   Nicotinamide adenine dinucleotide + Thiomorpholine 3-carboxylate <-> 3,4-Dehydrothiomorpholine-3-carboxylate + proton + Nicotinamide adenine dinucleotide - reduced  (cytosol)
   Genes: msuE or msuE

Genes: thyA, ubiG, pcaF, F946_RS16580, F946_RS11505, F946_RS11890, F946_RS16170, F946_RS13560, F946_RS01655, glmU, F946_RS10290, dapD, catA, panB, asd, WP_051064942.1, msuE

Subsystem: Flavonoid, isoflavonoid, and polyphenol metabolism